Organism: Brachypodium distachyon
Source: MapMan bin assignment (PLAZA 5.0)

Genes assigned to this bin (9):
- Bradi1g50450
- LOC100822569 (multiple organellar RNA editing factor 8, chloroplastic/mitochondrial)
- LOC100825539 (multiple organellar RNA editing factor 9, chloroplastic)
- LOC100828993 (multiple organellar RNA editing factor 3, mitochondrial)
- LOC100830956 (multiple organellar RNA editing factor 9, chloroplastic)
- LOC100837841 (multiple organellar RNA editing factor 2, chloroplastic)
- LOC100843852 (multiple organellar RNA editing factor 2, chloroplastic)
- LOC100844397 (multiple organellar RNA editing factor 2, chloroplastic)
- LOC100845907 (multiple organellar RNA editing factor 2, chloroplastic)

MapMan bin: RNA processing > organelle machinery > RNA modification > C-to-U RNA editing > RNA editing factor (MORF)
Identifier: 16.11.3.3.1
Parent bin: RNA processing > organelle machinery > RNA modification > C-to-U RNA editing
